Aromatic amino acid biosynthesis in Bernardetia litoralis DSM 6794

Genome GCF_000265505.1 (Bacteroidota); 16 of 23 orthologous groups present.

- AroGA, 3-deoxy-D-arabino-heptulosonate 7-phosphate (DAHP) synthase (COG2876; EC 2.5.1.54): FLELI_RS13180 (WP_014798482.1, 368 aa)
  D-erythrose 4-phosphate + phosphoenolpyruvate + H2O = 7-phospho-2-dehydro-3-deoxy-D-arabino-heptonate + phosphate
- AroB, 3-dehydroquinate synthetase (COG0337; EC 4.2.3.4): FLELI_RS07215 (WP_014797360.1, 383 aa)
  7-phospho-2-dehydro-3-deoxy-D-arabino-heptonate = 3-dehydroquinate + phosphate
- AroQ, 3-dehydroquinate dehydratase (COG0757; EC 4.2.1.10): FLELI_RS03705 (WP_014796681.1, 148 aa)
  3-dehydroquinate = 3-dehydroshikimate + H2O
- AroE, Shikimate 5-dehydrogenase (COG0169; EC 1.1.1.25): FLELI_RS05405 (WP_014797006.1, 266 aa)
  shikimate + NADP(+) = 3-dehydroshikimate + NADPH + H(+)
- AroK, Shikimate kinase (COG0703; EC 2.7.1.71): FLELI_RS00350 (WP_014796050.1, 171 aa)
  shikimate + ATP = 3-phosphoshikimate + ADP + H(+)
- AroA, 5-enolpyruvylshikimate-3-phosphate synthase (COG0128; EC 2.5.1.19): FLELI_RS13510 (WP_014798548.1, 441 aa)
  3-phosphoshikimate + phosphoenolpyruvate = 5-O-(1-carboxyvinyl)-3-phosphoshikimate + phosphate
- AroC, Chorismate synthase (COG0082; EC 4.2.3.5): FLELI_RS18520 (WP_014799508.1, 360 aa)
  5-O-(1-carboxyvinyl)-3-phosphoshikimate = chorismate + phosphate
- PheA, Chorismate mutase (COG1605; EC 5.4.99.5): FLELI_RS01485 (WP_014796252.1, 101 aa), FLELI_RS13180 (WP_014798482.1, 368 aa)
  chorismate = prephenate
- PheA2, Prephenate dehydratase (COG0077; EC 4.2.1.51): FLELI_RS01490 (WP_014796253.1, 185 aa)
  prephenate + H(+) = 3-phenylpyruvate + CO2 + H2O
- TrpE, Anthranilate/para-aminobenzoate synthases component I (COG0147): FLELI_RS06570 (WP_014797235.1, 452 aa), FLELI_RS16250 (WP_014799066.1, 472 aa)
- PabA, Anthranilate/para-aminobenzoate synthase component II (glutamine amidotransferase) (COG0512): FLELI_RS01085 (WP_014796180.1, 192 aa), FLELI_RS16255 (WP_014799067.1, 204 aa)
- TrpD, Anthranilate phosphoribosyltransferase glycosyltransferase domain (COG0547; EC 2.4.2.18): FLELI_RS16265 (WP_014799069.1, 338 aa)
  N-(5-phospho-beta-D-ribosyl)anthranilate + diphosphate = 5-phospho-alpha-D-ribose 1-diphosphate + anthranilate
- TrpF, Phosphoribosylanthranilate isomerase (COG0135; EC 5.3.1.24): FLELI_RS06320 (WP_014797186.1, 209 aa), FLELI_RS18155 (WP_014799434.1, 217 aa)
  N-(5-phospho-beta-D-ribosyl)anthranilate = 1-(2-carboxyphenylamino)-1-deoxy-D-ribulose 5-phosphate
- TrpC, Indole-3-glycerol phosphate synthase (COG0134; EC 4.1.1.48): FLELI_RS16270 (WP_014799070.1, 265 aa)
  1-(2-carboxyphenylamino)-1-deoxy-D-ribulose 5-phosphate + H(+) = (1S,2R)-1-C-(indol-3-yl)glycerol 3-phosphate + CO2 + H2O
- TrpA, Tryptophan synthase alpha chain (COG0159; EC 4.2.1.20): FLELI_RS09860 (WP_014797845.1, 269 aa)
  (1S,2R)-1-C-(indol-3-yl)glycerol 3-phosphate + L-serine = D-glyceraldehyde 3-phosphate + L-tryptophan + H2O
- TrpB, Tryptophan synthase beta chain (COG0133; EC 4.2.1.20): FLELI_RS14645 (WP_014798762.1, 412 aa)
  (1S,2R)-1-C-(indol-3-yl)glycerol 3-phosphate + L-serine = D-glyceraldehyde 3-phosphate + L-tryptophan + H2O
Not found in this genome: AroG1 (COG0722), AroG2 (COG3200), AroD (COG0710), AroK2 (COG1685), AroH (COG4401), TyrA (COG0287), TrpB2 (COG1350)
